# Multi-process regulation

Organism: Schrenkiella parvula
Source: MapMan bin assignment (PLAZA 5.0)

Multi-process regulation > circadian clock system (34):
Sp1g00790, Sp1g01250, Sp1g11480, Sp1g15590, Sp2g08420, Sp2g15760, Sp2g16130, Sp2g22860, Sp2g23870, Sp2g24590, Sp2g26520, Sp2g27230, Sp3g07950, Sp3g19380, Sp3g20150, Sp4g00210, Sp4g00300, Sp4g05820, Sp4g12510, Sp4g22370, Sp4g28820, Sp4g28860, Sp5g00350, Sp5g07920, Sp5g15040,
Sp5g27690, Sp6g00850, Sp6g14830, Sp6g21270, Sp6g21750, Sp6g34620, Sp6g39740, Sp6g39770, SpUn0059_0010

Multi-process regulation > TOR (Target Of Rapamycin) signalling (11):
Sp1g20240, Sp1g36890, Sp3g07150, Sp3g07160, Sp3g07250, Sp3g16250, Sp4g01080, Sp5g13660, Sp6g41030, Sp7g06110, Sp7g22780

Multi-process regulation > UPR (Unfolded Protein Response) signalling (16):
- Sp3g30880
- Sp2g25560
- Sp1g32200
- Sp2g11100
- Sp2g06160
- Sp6g24730
- Sp1g07920
- Sp2g19910
- Sp4g23270
- Sp7g18650
- Sp2g22960
- Sp5g05900
- Sp2g11090
- Sp1g25900
- Sp7g22090
- Sp3g09120

Multi-process regulation > RAM (Regulation of Ace2 and Morphogenesis) signalling (16):
Sp1g02780 Sp1g26540 Sp2g03600 Sp2g10450 Sp2g12270 Sp2g14320 Sp3g20970 Sp3g32780 Sp3g33670 Sp5g24270 Sp6g23990 Sp6g25450 Sp6g28440 Sp7g12420 Sp7g16900 Sp7g30830

Multi-process regulation > ppGpp (hyperphosphorylated guanylate) signalling (4):
- Sp6g02150
- Sp3g12290
- Sp3g15650
- Sp1g40580

Multi-process regulation > Programmed Cell Death (PCD) system (38):
Sp1g00070, Sp1g07500, Sp1g14570, Sp1g15350, Sp1g18550, Sp1g24640, Sp1g25570, Sp1g25740, Sp1g28360, Sp1g29540, Sp1g35860, Sp2g01670, Sp2g01930, Sp2g09350, Sp2g11930, Sp2g25090, Sp2g27300, Sp2g28010, Sp3g08800, Sp3g18240, Sp4g05830, Sp4g26920, Sp4g27840, Sp5g02180, Sp5g34380,
Sp5g34390, Sp5g34400, Sp6g30790, Sp6g35590, Sp6g38280, Sp6g38550, Sp7g12170, Sp7g18750, Sp7g19740, Sp7g23100, Sp7g30720, Sp7g33140, SpUn0059_0020

Multi-process regulation > SnRK1-kinase regulatory system (29):
Sp6g23350, Sp2g17770, Sp7g36100, Sp6g32140, Sp4g10840, Sp2g19470, Sp7g16470, Sp2g11870, Sp1g19660, Sp1g40380, Sp5g24920, Sp5g00310, Sp5g30080, Sp4g05300, Sp3g01020, Sp1g07630, Sp7g14880, Sp5g16060, Sp5g33160, Sp4g26750, Sp7g02540, Sp5g02990, Sp5g13450, Sp1g17100, Sp5g00320,
Sp6g22120, Sp6g23780, Sp3g20330, Sp2g28120

Multi-process regulation > Rop-GTPase regulatory system (70):
- Sp1g02820
- Sp1g03280
- Sp1g06980
- Sp1g10750
- Sp1g13110
- Sp1g15260
- Sp1g17860
- Sp1g23600
- Sp1g23910
- Sp1g27330
- Sp1g36730
- Sp1g38780
- Sp2g02150
- Sp2g02740
- Sp2g10850
- Sp2g26020
- Sp2g28630
- Sp2g29960
- Sp3g03960
- Sp3g06800
- Sp3g09720
- Sp3g14490
- Sp3g17590
- Sp3g21040
- Sp3g21840
- Sp3g22400
- Sp3g29990
- Sp3g31210
- Sp3g32360
- Sp3g33650
- Sp4g10230
- Sp4g11060
- Sp4g13350
- Sp4g15800
- Sp4g17840
- Sp4g19400
- Sp4g26770
- Sp4g27960
- Sp4g28750
- Sp5g06750
- Sp5g06810
- Sp5g09000
- Sp5g30290
- Sp5g30980
- Sp5g34470
- Sp5g35910
- Sp6g00500
- Sp6g03130
- Sp6g04060
- Sp6g21840
- Sp6g22850
- Sp6g24820
- Sp6g25020
- Sp6g25480
- Sp6g27670
- Sp6g31480
- Sp6g32910
- Sp6g36250
- Sp6g36960
- Sp6g37060
- Sp6g40430
- Sp7g06200
- Sp7g14850
- Sp7g19910
- Sp7g22580
- Sp7g26540
- Sp7g26910
- Sp7g32780
- Sp7g33730
- SpUn0051_0040

Multi-process regulation > phosphatidylinositol and inositol phosphate system (92):
Sp1g00850, Sp1g04350, Sp1g04480, Sp1g09620, Sp1g12270, Sp1g15460, Sp1g15470, Sp1g19500, Sp1g19600, Sp1g20130, Sp1g22400, Sp1g27010, Sp1g29370, Sp1g29490, Sp1g34540, Sp1g36200, Sp1g37760, Sp2g00280, Sp2g03740, Sp2g04240, Sp2g07500, Sp2g13150, Sp2g13320, Sp2g14690, Sp2g23120,
Sp2g24960, Sp2g27050, Sp2g27060, Sp2g27070, Sp2g27140, Sp2g28170, Sp2g30670, Sp3g00780, Sp3g01900, Sp3g04340, Sp3g06870, Sp3g07000, Sp3g08270, Sp3g08830, Sp3g12480, Sp3g12580, Sp3g17480, Sp3g27760, Sp4g01280, Sp4g07250, Sp4g14110, Sp4g14410, Sp4g19780, Sp4g22440, Sp4g23180,
Sp4g23510, Sp4g25990, Sp4g26070, Sp4g28520, Sp5g00300, Sp5g03430, Sp5g05620, Sp5g05960, Sp5g06590, Sp5g10440, Sp5g10780, Sp5g12010, Sp5g18230, Sp5g18490, Sp5g20500, Sp5g23020, Sp5g26170, Sp5g26740, Sp5g32910, Sp6g00930, Sp6g07760, Sp6g20370, Sp6g20380, Sp6g20390, Sp6g23690,
Sp6g27360, Sp6g29000, Sp6g33230, Sp6g35500, Sp6g37820, Sp6g38220, Sp7g02580, Sp7g05230, Sp7g11290, Sp7g16110, Sp7g30990, Sp7g31510, Sp7g36090, Sp7g37200, Sp7g37240, SpUn0033_0080, SpUn0033_0090

Multi-process regulation > pyrophosphate homeostasis (8):
Sp1g01260, Sp6g01430, Sp3g31640, Sp4g28880, Sp1g13990, Sp6g33730, Sp5g08730, Sp5g35350

Multi-process regulation > calcium-dependent signalling (123):
- Sp6g08040
- Sp7g37500
- Sp3g15670
- Sp5g29860
- Sp7g18850
- SpUn0281_0010
- Sp7g12670
- Sp2g23100
- Sp7g16540
- SpUn0647_0010
- Sp4g20830
- Sp6g41070
- Sp2g10730
- Sp7g21580
- Sp2g11910
- Sp5g11820
- Sp5g11460
- SpUn0001_0200
- Sp4g04010
- Sp7g20130
- Sp2g20040
- Sp7g28830
- Sp1g26110
- Sp4g13960
- Sp4g25400
- Sp3g06400
- Sp5g21490
- Sp6g26740
- Sp7g09590
- Sp1g19090
- Sp5g21470
- Sp6g26750
- Sp6g04200
- Sp6g23330
- Sp3g00230
- Sp7g22380
- Sp7g24410
- Sp3g08980
- Sp2g22410
- Sp1g25160
- Sp1g16870
- Sp6g31120
- Sp4g24130
- Sp3g21830
- Sp3g02410
- Sp6g32560
- Sp1g10930
- Sp3g20690
- Sp3g02400
- Sp7g04260
- Sp5g31800
- Sp3g08470
- Sp3g02430
- Sp6g01370
- Sp6g23340
- Sp7g17410
- Sp4g18140
- Sp6g07129
- Sp6g03330
- Sp7g14860
- Sp1g16480
- Sp1g27930
- Sp5g10350
- Sp7g01940
- Sp5g05060
- Sp4g12920
- Sp1g33430
- Sp4g16490
- Sp2g10740
- Sp6g07131
- Sp5g05790
- Sp5g10420
- Sp1g37540
- Sp4g23420
- Sp3g08560
- Sp7g12680
- Sp3g02060
- Sp1g01140
- Sp1g35210
- Sp6g37950
- Sp4g08270
- Sp3g28920
- Sp6g17840
- Sp6g31460
- Sp5g03700
- Sp2g30480
- Sp5g17420
- Sp2g23610
- Sp1g16200
- Sp7g04290
- Sp6g24960
- Sp2g14880
- Sp6g20050
- Sp6g19330
- Sp7g34750
- Sp7g37010
- Sp1g23150
- Sp6g35810
- Sp1g04810
- Sp2g02620
- Sp4g10270
- Sp4g26380
- Sp7g24530
- Sp6g38580
- Sp3g30640
- Sp4g08370
- Sp7g30760
- Sp6g25050
- Sp6g41060
- Sp6g23320
- Sp6g35800
- Sp5g31150
- Sp4g23680
- Sp7g33110
- Sp5g31810
- Sp7g12750
- Sp3g20610
- Sp4g04100
- Sp3g18420
- Sp7g08140
- Sp7g33850
- Sp2g00270
- Sp4g21290

Multi-process regulation > PEB protein-dependent signalling (7):
Sp1g16120, Sp2g25210, Sp4g10370, Sp5g20330, Sp5g32040, Sp6g38890, Sp7g18730

Multi-process regulation > G-protein-dependent signalling (10):
- Sp3g20630
- Sp5g00130
- Sp1g27650
- Sp4g06680
- Sp1g35230
- Sp6g23850
- Sp7g32180
- Sp7g32260
- Sp4g02460
- Sp2g15290

Identifier: 27
Child terms with annotated genes: Multi-process regulation > circadian clock system (34); Multi-process regulation > TOR (Target Of Rapamycin) signalling (11); Multi-process regulation > UPR (Unfolded Protein Response) signalling (16); Multi-process regulation > RAM (Regulation of Ace2 and Morphogenesis) signalling (16); Multi-process regulation > ppGpp (hyperphosphorylated guanylate) signalling (4); Multi-process regulation > Programmed Cell Death (PCD) system (38); Multi-process regulation > SnRK1-kinase regulatory system (29); Multi-process regulation > Rop-GTPase regulatory system (70); Multi-process regulation > phosphatidylinositol and inositol phosphate system (92); Multi-process regulation > pyrophosphate homeostasis (8); Multi-process regulation > calcium-dependent signalling (123); Multi-process regulation > PEB protein-dependent signalling (7); Multi-process regulation > G-protein-dependent signalling (10)
